# Kordia algicida OT-1

Carbohydrate-active enzymes of this genome, by CAZy family (locus or protein name [GenBank protein]).
Taxonomy ID: 391587
Lineage: cellular organisms; Bacteria; Pseudomonadati; FCB group; Bacteroidota/Chlorobiota group; Bacteroidota; Flavobacteriia; Flavobacteriales; Flavobacteriaceae; Kordia; Kordia algicida
Glycoside Hydrolases (GH) in 40 proteins; GlycosylTransferases (GT) in 55 proteins; Polysaccharide Lyases (PL) in 5 proteins; Carbohydrate Esterases (CE) in 3 proteins; Carbohydrate-Binding Modules (CBM) in 14 proteins

GH2 (1): U8527_14715 [XWK76998.1]
GH2+CBM57 (1): U8527_10620 [XWK80445.1]
GH3 (3): U8527_10615 (BglX) [XWK80444.1]; U8527_13505 [XWK76765.1]; U8527_17080 [XWK77448.1]
GH5 (1): U8527_00250 [XWK78445.1]
GH13 (5): U8527_14415 [XWK76940.1]; U8527_06485 [XWK79651.1]; U8527_21785 [XWK78342.1]; U8527_15940 [XWK77228.1]; U8527_21770 [XWK78339.1]
GH16 (1): U8527_13130 [XWK80541.1]
GH17 (4): U8527_13110 [XWK76691.1]; U8527_13100 [XWK76689.1]; U8527_13105 [XWK76690.1]; U8527_13120 [XWK76693.1]
GH19 (1): U8527_07075 [XWK79764.1]
GH20 (1): U8527_14650 [XWK76985.1]
GH23 (1): U8527_15135 [XWK77075.1]
GH23+CBM50+CBM50 (1): U8527_00910 [XWK78570.1]
GH25 (1): U8527_20555 [XWK78102.1]
GH30 (1): U8527_13115 [XWK76692.1]
GH31 (2): U8527_21780 [XWK78341.1]; U8527_15920 [XWK77225.1]
GH43 (1): U8527_10635 [XWK80448.1]
GH64 (1): U8527_10905 [XWK80499.1]
GH65 (1): U8527_21765 [XWK78338.1]
GH73+CBM50 (1): U8527_04625 [XWK79297.1]
GH92 (1): U8527_14645 [XWK76984.1]
GH97 (1): U8527_01370 [XWK78662.1]
GH100 (1): U8527_18675 [XWK77760.1]
GH113 (1): U8527_20445 [XWK78081.1]
GH144 (2): U8527_10600 [XWK80441.1]; U8527_10605 [XWK80442.1]
GH146 (1): U8527_10595 [XWK80440.1]
GH149 (1): U8527_13125 [XWK76694.1]
GH158 (1): U8527_18590 [XWK77743.1]
GH171 (1): U8527_17840 [XWK77593.1]
GT2 (25): U8527_05135 [XWK79391.1]; U8527_20480 [XWK78088.1]; U8527_00265 [XWK80581.1]; U8527_07360 [XWK79819.1]; U8527_07355 [XWK79818.1]; U8527_01490 [XWK78686.1]; U8527_02420 [XWK78865.1]; U8527_12655 [XWK76601.1]; U8527_02425 [XWK78866.1]; U8527_12630 [XWK76596.1]; U8527_17870 [XWK77599.1]; U8527_15195 [XWK77087.1]; U8527_09295 [XWK80189.1]; U8527_17875 [XWK77600.1]; U8527_20655 [XWK78122.1]; U8527_17915 [XWK77608.1]; U8527_12990 [XWK76667.1]; U8527_17890 [XWK77603.1]; U8527_02840 [XWK78949.1]; U8527_00270 (fragment) [XWK78447.1]; U8527_20475 [XWK78087.1]; U8527_11530 [XWK76377.1]; U8527_17310 [XWK77493.1]; U8527_19395 [XWK77896.1]; U8527_03390 [XWK79055.1]
GT4 (10): U8527_13500 (BshA) [XWK76764.1]; U8527_12610 [XWK76592.1]; U8527_03365 [XWK79050.1]; U8527_17895 [XWK77604.1]; U8527_12665 [XWK76603.1]; U8527_12640 [XWK76598.1]; U8527_07345 [XWK79816.1]; U8527_12650 [XWK76600.1]; U8527_15980 (GlgA) [XWK77236.1]; U8527_01450 [XWK78678.1]
GT5 (1): U8527_21235 (fragment) [XWK78235.1]
GT9 (2): U8527_01520 [XWK78692.1]; U8527_17370 [XWK77504.1]
GT19 (1): U8527_19785 (LpxB) [XWK77969.1]
GT28 (1): U8527_18725 (MurG) [XWK77769.1]
GT30 (1): U8527_19260 [XWK77873.1]
GT51 (1): U8527_01205 (PbpC) [XWK78629.1]
GT119 (2): U8527_18730 [XWK77770.1]; U8527_19735 (RodA) [XWK77959.1]
GT121 (1): U8527_02725 [XWK78926.1]
GTnc (10): U8527_14285 [XWK76916.1]; U8527_01285 [XWK78645.1]; U8527_01415 [XWK78671.1]; U8527_12645 [XWK76599.1]; U8527_12710 [XWK76612.1]; U8527_14570 (fragment) [XWK76969.1]; U8527_12705 [XWK76611.1]; U8527_17845 [XWK77594.1]; U8527_06160 [XWK79589.1]; U8527_07340 [XWK79815.1]
PL7 (3): U8527_10685 (fragment) [XWK80538.1]; U8527_10710 [XWK80539.1]; U8527_10670 [XWK80455.1]
PLnc (2): U8527_01445 [XWK78677.1]; U8527_01400 [XWK78668.1]
CE4 (1): U8527_03590 [XWK79094.1]
CE11 (1): U8527_11935 [XWK76458.1]
CE14 (1): U8527_10255 (Bshb1) [XWK80374.1]
CBM13 (1): U8527_07990 [XWK79938.1]
CBM48+GH13 (1): U8527_15930 (GlgB) [XWK77226.1]
CBM50 (4): U8527_12385 [XWK76547.1]; U8527_15835 [XWK77208.1]; U8527_00060 (LysM) [XWK78409.1]; U8527_13785 [XWK76820.1]
CBM50+CBM50+CBM50 (1): U8527_17205 [XWK77473.1]
CBM98+CBM48+GH13 (1): U8527_21730 [XWK78331.1]
CBMnc (1): U8527_10705 [XWK80460.1]
CBMnc+CBMnc (1): U8527_13090 [XWK76687.1]